Organism: Mus musculus
Source: Rat Genome Database disease ontology annotations
Evidence codes: ISO sequence orthology

Genes annotated directly (1):
- Zswim7 (zinc finger SWIM-type containing 7): ISO from ClinVar; ISO from OMIM

Disease: ovarian dysgenesis 10
A 46 XX gonadal dysgenesis characterized by primary amenorrhea and absent puberty that has material basis in homozygous mutation in the ZSWIM7 gene on chromosome 17p12.
Identifier: DOID:0061014
Synonyms: ODG10
Parent terms: is a autosomal recessive disease; is a 46 XX gonadal dysgenesis
